Valine, leucine and isoleucine degradation in Anaerovibrio lipolyticus DSM 3074
Subsystem of EMBL GEMs Anaerovibrio lipolyticus DSM 3074, a genome-scale metabolic model of Anaerovibrio lipolyticus DSM 3074. It holds 3 reactions.
The model file names no subsystems; reactions are grouped by the subsystem or pathway that their identifiers have in BiGG, VMH, KEGG or MetaCyc, so a group may be only a fragment of its pathway.

- H2O + Trans-2-Methylbut-2-enoyl-CoA <=> (S)-3-Hydroxy-2-methylbutyryl-CoA in the cytosol. 2 Methylprop 2 enoyl CoA  2 Methylbut 2 enoyl CoA (EC 4.2.1.17), no gene assigned.
- NAD+ + (S)-3-Hydroxy-2-methylbutyryl-CoA <=> H+ + NADH + 2-Methyl-3-acetoacetyl-CoA in the cytosol. 3 hydroxyacyl CoA dehydrogenase  2 Methylacetoacetyl CoA (EC 1.1.1.35), no gene assigned.
- CoA + 2-Methyl-3-acetoacetyl-CoA => Acetyl-CoA + Propanoyl-CoA in the cytosol. 2-Methylacetyl-CoA thiolase (EC 2.3.1.9), no gene assigned.